Organism: Marchantia polymorpha
Source: MapMan bin assignment (PLAZA 5.0)

Genes assigned to this bin (1):
- Mapoly0076s0016

MapMan bin: Protein biosynthesis > organelle machinery > plastidial ribosome > plastidial ribosome-associated proteins > ribosome biogenesis factor (RsgA)
Identifier: 17.7.2.3.4
Parent bin: Protein biosynthesis > organelle machinery > plastidial ribosome > plastidial ribosome-associated proteins
